# Protein homeostasis > autophagy > phagophore expansion > ATG8-binding cargo receptor activities > cargo receptor protein (ATI1/2)

Organism: Populus trichocarpa
Source: MapMan bin assignment (PLAZA 5.0)

Genes assigned to this bin (2):
- LOC7457346 (ATG8-interacting protein 2)
- LOC7494091 (ATG8-interacting protein 2)

Identifier: 19.3.3.1.1
Parent bin: Protein homeostasis > autophagy > phagophore expansion > ATG8-binding cargo receptor activities
